A KEGG organism pathway
Organism: Photorhabdus thracensis (Prokaryotes > Bacteria > Enterobacteria > Photorhabdus)
Genes are placed on KEGG's reference pathway by orthology. The organism may not use every step.

Genes:
- rnc (VY86_02045): ribonuclease III [K03685; EC 3.1.26.3]
- VY86_06325: oligoribonuclease [K13288; EC 3.1.-.-]

Name of this pathway: Ribosome biogenesis in eukaryotes - Photorhabdus thracensis
KEGG pathway ptt03008
Class: Genetic Information Processing > Translation

Ribosomes are the cellular factories responsible for making proteins. In eukaryotes, ribosome biogenesis involves the production and correct assembly of four rRNAs and about 80 ribosomal proteins. It requires hundreds of factors not present in the mature particle. In the absence of these proteins, ribosome biogenesis is stalled and cell growth is terminated even under optimal growth conditions. The primary pre-rRNA transcript is assembled into the 90S pre-ribosome, which contains both 40S and 60S assembly factors. Within this complex, the pre-rRNA is cleaved. pre-60S ribosomes are subjected to several sequential processing steps in the nucleoplasm involving numerous assembly intermediates before it is exported to the cytoplasm and matured into the 60S ribosomal subunit. The pre-40S ribosome is matured to the small ribosomal subunit in the cytoplasm by cleavage.
